Organism: Medicago truncatula
Source: MapMan bin assignment (PLAZA 5.0)

Component (1):
Medtr4g094315

Component (2):
Medtr1g050345, Medtr2g028730

MapMan bin: RNA processing > RNA modification > tRNA methylation > TRM11-TRM112 tRNA guanosine-methyltransferase complex
Identifier: 16.5.7.5
Parent bin: RNA processing > RNA modification > tRNA methylation
Child terms with annotated genes: RNA processing > RNA modification > tRNA methylation > TRM11-TRM112 tRNA guanosine-methyltransferase complex > component TRM11 (1); RNA processing > RNA modification > tRNA methylation > TRM11-TRM112 tRNA guanosine-methyltransferase complex > component TRM112 (2)
